Histidine metabolism in Exiguobacterium undae ERR2221363
Subsystem of AGORA2 Exiguobacterium undae ERR2221363, a genome-scale metabolic model of Exiguobacterium undae ERR2221363, version 2.01. It holds 11 reactions and 14 genes.

1. ATP phosphoribosyltransferase, EC 2.4.2.17
   ATP + 5-Phospho-alpha-D-ribose 1-diphosphate -> Diphosphate + 1-(5-Phosphoribosyl)-ATP  (cytosol)
   Genes: ERR2221363.contigs.RAST.CDS.2501 or (unknown gene and ERR2221363.contigs.RAST.CDS.2500)

2. phosphoribosyl-ATP pyrophosphatase, EC 3.6.1.31
   Water + 1-(5-Phosphoribosyl)-ATP -> proton + Diphosphate + 1-(5-Phosphoribosyl)-AMP  (cytosol)
   Genes: ERR2221363.contigs.RAST.CDS.2508 and (ERR2221363.contigs.RAST.CDS.2509 or ERR2221363.contigs.RAST.CDS.2508)

3. phosphoribosyl-AMP cyclohydrolase, EC 3.5.4.19
   Water + 1-(5-Phosphoribosyl)-AMP -> 1-(5-Phosphoribosyl)-5-[(5-phosphoribosylamino)methylideneamino]imidazole-4-carboxamide  (cytosol)
   Genes: ERR2221363.contigs.RAST.CDS.2508 and (ERR2221363.contigs.RAST.CDS.2508 or ERR2221363.contigs.RAST.CDS.2509)

4. 1-(5-phosphoribosyl)-5-[(5-phosphoribosylamino)methylideneamino)imidazole-4-carboxamide isomerase, EC 5.3.1.16
   1-(5-Phosphoribosyl)-5-[(5-phosphoribosylamino)methylideneamino]imidazole-4-carboxamide <-> 5-[(5-phospho-1-deoxyribulos-1-ylamino)methylideneamino]-1-(5-phosphoribosyl)imidazole-4-carboxamide  (cytosol)
   Genes: ERR2221363.contigs.RAST.CDS.2506

5. Imidazole-glycerol-3-phosphate synthase, EC 2.4.2.-
   L-glutamine + 5-[(5-phospho-1-deoxyribulos-1-ylamino)methylideneamino]-1-(5-phosphoribosyl)imidazole-4-carboxamide -> 5-Amino-1-(5-Phospho-D-ribosyl)imidazole-4-carboxamide + D-erythro-1-(Imidazol-4-yl)glycerol 3-phosphate + L-glutamate + proton  (cytosol)
   Genes: ERR2221363.contigs.RAST.CDS.2505 and ERR2221363.contigs.RAST.CDS.2507

6. imidazoleglycerol-phosphate dehydratase, EC 4.2.1.19
   D-erythro-1-(Imidazol-4-yl)glycerol 3-phosphate -> Water + 3-(Imidazol-4-yl)-2-oxopropyl phosphate  (cytosol)
   Genes: ERR2221363.contigs.RAST.CDS.2504

7. Histidinol-phosphate aminotransferase (EC 2.6.1.9)
   2-Oxoglutarate + L-Histidinol phosphate <-> L-glutamate + 3-(Imidazol-4-yl)-2-oxopropyl phosphate  (cytosol)
   Genes: unknown gene and ERR2221363.contigs.RAST.CDS.2503

8. histidinol-phosphatase, EC 3.1.3.15
   Water + L-Histidinol phosphate -> L-Histidinol + hydrogenphosphate  (cytosol)
   Genes: ERR2221363.contigs.RAST.CDS.2499

9. L-histidinol:NAD+ oxidoreductase
   L-Histidinol + Nicotinamide adenine dinucleotide <-> proton + L-Histidinal + Nicotinamide adenine dinucleotide - reduced  (cytosol)
   Genes: ERR2221363.contigs.RAST.CDS.2502

10. L-histidinal:NAD+ oxidoreductase
   Water + L-Histidinal + Nicotinamide adenine dinucleotide -> 2 proton + L-histidine + Nicotinamide adenine dinucleotide - reduced  (cytosol)
   Genes: ERR2221363.contigs.RAST.CDS.2502

11. Imidazole Acetaldeyde Dehydrogenase, EC 1.2.1.3
   Water + imidazole-4-acetaldehyde + Nicotinamide adenine dinucleotide -> 2 proton + imidazol-4-ylacetate + Nicotinamide adenine dinucleotide - reduced  (cytosol)
   Genes: ERR2221363.contigs.RAST.CDS.2368 or ERR2221363.contigs.RAST.CDS.236 or ERR2221363.contigs.RAST.CDS.3148

Genes: ERR2221363.contigs.RAST.CDS.2501, ERR2221363.contigs.RAST.CDS.2500, ERR2221363.contigs.RAST.CDS.2502, ERR2221363.contigs.RAST.CDS.2499, ERR2221363.contigs.RAST.CDS.2503, ERR2221363.contigs.RAST.CDS.2505, ERR2221363.contigs.RAST.CDS.2507, ERR2221363.contigs.RAST.CDS.2504, ERR2221363.contigs.RAST.CDS.2368, ERR2221363.contigs.RAST.CDS.236, ERR2221363.contigs.RAST.CDS.3148, ERR2221363.contigs.RAST.CDS.2508, ERR2221363.contigs.RAST.CDS.2509, ERR2221363.contigs.RAST.CDS.2506